Organism: Arabidopsis thaliana
Source: MapMan bin assignment (Mercator4 X4, Ensembl Plants 39)

Genes assigned to this bin (1):
- AT1G18440 (Peptidyl-tRNA hydrolase family protein)

MapMan bin: RNA processing > organelle machineries > RNA splicing > plastidial RNA splicing > group-II intron splicing > cPTH splicing factor
Identifier: 16.10.1.1.1.10
Parent bin: RNA processing > organelle machineries > RNA splicing > plastidial RNA splicing > group-II intron splicing
